A KEGG organism pathway
Organism: Budorcas taxicolor (takin) (Eukaryotes > Animals > Mammals > Artiodactyla)
Genes are placed on KEGG's reference pathway by orthology. The organism may not use every step.

Interactions and regulation (reference wiring, genes placed by orthology)
* 128055157 [PRL] group (128055157 [PRL], 128055513 [PRL], 128056068 [PRL], 128056134 [PRL], 128056189 [PRL], 128056261 [PRL], 128056286 [PRL], 128056321 [PRL], 128056535 [PRL]) activates PRLR.
* PRLR activates JAK2.
* JAK2 activates SHC1 group (SHC1, SHC2, SHC3, SHC4).
* SHC1 group activates SRC and GRB2.
* SRC activates PIK3CB group (PIK3CB, PIK3CD, PIK3CA, PIK3R3, PIK3R2, PIK3R1).
* PIK3CB group activates Phosphatidylinositol-3,4,5-trisphosphate.
* Phosphatidylinositol-3,4,5-trisphosphate activates AKT3/AKT2/AKT1.
* AKT3/AKT2/AKT1 inhibits FOXO3 by phosphorylation.
* FOXO3 induces expression of GALT.
* GRB2 activates SOS2/SOS1.
* SOS2/SOS1 activates HRAS/KRAS/NRAS.
* HRAS/KRAS/NRAS activates RAF1 and MAPK8/MAPK10/MAPK9.
* MAPK8/MAPK10/MAPK9 activates MAPK11 group (MAPK11, MAPK12, MAPK14, MAPK13).
* MAPK11 group activates MAPK3/MAPK1.
* MAPK3/MAPK1 indirectly activates FOS.
* FOS induces expression of CCND1.
* RAF1 activates MAP2K1/MAP2K2 by phosphorylation.
* RAF1 activates PIK3CB group.
* RAF1 activates Phosphatidylinositol-3,4,5-trisphosphate.
* AKT3/AKT2/AKT1 inhibits GSK3B by phosphorylation.
* GSK3B inhibits CCND1 by phosphorylation.
* MAP2K1/MAP2K2 activates MAPK3/MAPK1 by phosphorylation.
* JAK2 activates STAT1 group (STAT1, STAT3, STAT5B, 128065012 [STAT5A]).
* STAT1 group induces expression of CCND1, CISH, TNFSF11, ELF5/128071368 [ELF5], CSN2, LHCGR, ESR1/ESR2, IRF1, TH, PRLR, SLC2A2, GCK, CCND2 and INS.
* CISH inhibits PRLR.
* SOCS1 group (SOCS1, SOCS2, SOCS3, SOCS4, SOCS5, SOCS7, SOCS6) inhibits JAK2 and STAT1 group.
* TNFSF11 activates TNFRSF11A.
* TNFRSF11A indirectly activates NFKB1/RELA.
* NFKB1/RELA induces expression of CCND1.
* CGA/LHB activates LHCGR.
* LHCGR indirectly activates 128067746 [CYP17A]/128071173 [CYP17A].

Genes
* TH (128068945): tyrosine 3-monooxygenase [K00501; EC 1.14.16.2]
* 128067746: steroid 17-alpha-hydroxylase\/17,20 lyase isoform X1 [K00512; EC 1.14.14.19, 1.14.14.32]
* 128071173: steroid 17-alpha-hydroxylase\/17,20 lyase isoform X1 [K00512; EC 1.14.14.19, 1.14.14.32]
* PIK3CB (128045803): phosphatidylinositol 4,5-bisphosphate 3-kinase catalytic subunit beta isoform [K00922; EC 2.7.1.153]
* PIK3CD (128061813): phosphatidylinositol 4,5-bisphosphate 3-kinase catalytic subunit delta isoform isoform X1 [K00922; EC 2.7.1.153]
* PIK3CA (128068699): phosphatidylinositol 4,5-bisphosphate 3-kinase catalytic subunit alpha isoform [K00922; EC 2.7.1.153]
* GALT (128052465): galactose-1-phosphate uridylyltransferase isoform X1 [K00965; EC 2.7.7.12]
* NFKB1 (128049417): nuclear factor NF-kappa-B p105 subunit isoform X1 [K02580]
* PIK3R3 (128044474): phosphatidylinositol 3-kinase regulatory subunit gamma [K02649]
* PIK3R2 (128050540): phosphatidylinositol 3-kinase regulatory subunit beta [K02649]
* PIK3R1 (128066235): phosphatidylinositol 3-kinase regulatory subunit alpha [K02649]
* HRAS (128068689): GTPase HRas isoform X1 [K02833]
* GSK3B (128043889): glycogen synthase kinase-3 beta isoform X1 [K03083; EC 2.7.11.26]
* SOS2 (128053892): son of sevenless homolog 2 [K03099]
* SOS1 (128055374): son of sevenless homolog 1 [K03099]
* LHCGR (128056500): lutropin-choriogonadotropic hormone receptor [K04248]
* GRB2 (128064562): growth factor receptor-bound protein 2 [K04364]
* RAF1 (128043403): RAF proto-oncogene serine/threonine-protein kinase isoform X1 [K04366; EC 2.7.11.1]
* MAP2K1 (128054045): dual specificity mitogen-activated protein kinase kinase 1 [K04368; EC 2.7.12.2]
* MAP2K2 (128050664): dual specificity mitogen-activated protein kinase kinase 2 [K04369; EC 2.7.12.2]
* MAPK3 (128043958): mitogen-activated protein kinase 3 [K04371; EC 2.7.11.24]
* MAPK1 (128062160): mitogen-activated protein kinase 1 [K04371; EC 2.7.11.24]
* FOS (128053951): protein c-Fos [K04379]
* MAPK8 (128047244): mitogen-activated protein kinase 8 isoform X1 [K04440; EC 2.7.11.24]
* MAPK10 (128049619): mitogen-activated protein kinase 10 [K04440; EC 2.7.11.24]
* MAPK9 (128051495): mitogen-activated protein kinase 9 isoform X1 [K04440; EC 2.7.11.24]
* MAPK11 (128047426): mitogen-activated protein kinase 11 [K04441; EC 2.7.11.24]
* MAPK12 (128048391): mitogen-activated protein kinase 12 [K04441; EC 2.7.11.24]
* MAPK14 (128055294): mitogen-activated protein kinase 14 [K04441; EC 2.7.11.24]
* MAPK13 (128055801): mitogen-activated protein kinase 13 [K04441; EC 2.7.11.24]
* JAK2 (128052316): tyrosine-protein kinase JAK2 [K04447; EC 2.7.10.2]
* AKT3 (128061491): RAC-gamma serine/threonine-protein kinase [K04456; EC 2.7.11.1]
* AKT2 (128063870): RAC-beta serine/threonine-protein kinase [K04456; EC 2.7.11.1]
* AKT1 (128067048): RAC-alpha serine/threonine-protein kinase [K04456; EC 2.7.11.1]
* CCND1 (128069030): G1/S-specific cyclin-D1 [K04503]
* INS (128069208): insulin [K04526]
* STAT3 (128065049): signal transducer and activator of transcription 3 isoform X1 [K04692]
* SOCS1 (128043765): suppressor of cytokine signaling 1 [K04694]
* SOCS2 (128047912): suppressor of cytokine signaling 2 [K04695]
* SOCS3 (128064715): suppressor of cytokine signaling 3 [K04696]
* SOCS4 (128053868): suppressor of cytokine signaling 4 [K04697]
* SOCS5 (128056471): suppressor of cytokine signaling 5 [K04698]
* SOCS7 (128064624): suppressor of cytokine signaling 7 [K04699]
* SOCS6 (128067427): suppressor of cytokine signaling 6 [K04699]
* CISH (128049458): cytokine-inducible SH2-containing protein isoform X1 [K04701]
* RELA (128068546): transcription factor p65 [K04735]
* PRLR (128066145): prolactin receptor [K05081]
* TNFRSF11A (128067381): tumor necrosis factor receptor superfamily member 11A [K05147]
* 128055157: chorionic somatomammotropin hormone [K05439]
* 128055513: chorionic somatomammotropin hormone 2-like [K05439]
* 128056068: LOW QUALITY PROTEIN: chorionic somatomammotropin hormone 2-like [K05439]
* 128056134: LOW QUALITY PROTEIN: placental prolactin-related protein 1-like [K05439]
* 128056189: chorionic somatomammotropin hormone 2-like [K05439]
* 128056261: placental prolactin-related protein 1-like [K05439]
* 128056286: placental prolactin-related protein 4-like [K05439]
* 128056321: placental prolactin-related protein 3-like [K05439]
* 128056535: prolactin [K05439]
* TNFSF11 (128057835): tumor necrosis factor ligand superfamily member 11 [K05473]
* SRC (128058174): proto-oncogene tyrosine-protein kinase Src [K05704; EC 2.7.10.2]
* SHC1 (128044445): SHC-transforming protein 1 isoform X1 [K06279]
* SLC2A2 (128050075): solute carrier family 2, facilitated glucose transporter member 2 [K07593]
* KRAS (128047937): GTPase KRas [K07827]
* NRAS (128044537): GTPase NRas [K07828]
* LHB (128063719): lutropin subunit beta [K08521]
* CGA (128053493): glycoprotein hormones alpha chain [K08522]
* ESR1 (128053203): estrogen receptor isoform X1 [K08550]
* ESR2 (128054294): estrogen receptor beta [K08551]
* FOXO3 (128053483): forkhead box protein O3 [K09408]
* IRF1 (128050882): interferon regulatory factor 1 [K09444]
* CCND2 (128048410): G1/S-specific cyclin-D2 [K10151]
* STAT1 (128071221): signal transducer and activator of transcription 1-alpha/beta [K11220]
* 128065012: signal transducer and activator of transcription 5A [K11223]
* STAT5B (128064838): signal transducer and activator of transcription 5B isoform X1 [K11224]
* GCK (128046290): hexokinase-4 [K12407; EC 2.7.1.2]
* ELF5 (128060709): E74-like factor 5 [K17101]
* 128071368: E74-like factor 5 [K17101]
* CSN2 (128049541): beta-casein [K17107]
* SHC2 (128051196): SHC-transforming protein 2 [K17447]
* SHC3 (128052614): SHC-transforming protein 3 [K17448]
* SHC4 (128054009): SHC-transforming protein 4 [K17449]

The pathway described above: Prolactin signaling pathway - Budorcas taxicolor (takin)
KEGG pathway btax04917
Class: Organismal Systems > Endocrine system
